Organism: Malus domestica
Source: MapMan bin assignment (PLAZA 5.0)

Genes assigned to this bin (2):
- MD13G1232400
- MD16G1238000

MapMan bin: Protein homeostasis > ubiquitin-proteasome system > 26S proteasome > 19S regulatory particle > non-ATPase components > regulatory component RPN13
Identifier: 19.2.5.2.2.12
Parent bin: Protein homeostasis > ubiquitin-proteasome system > 26S proteasome > 19S regulatory particle > non-ATPase components
